Organism: Pisolithus microcarpus 441. Proteins placed by automatic annotation (unreviewed entries).

Other members. Genes: PISMIDRAFT_104325 (A0A0C9Y9C3)

Pathway: ergosterol biosynthesis (steroid metabolism) in Pisolithus microcarpus 441.
